L-arginine biosynthesis in Striga asiatica

Class: Amino-acid biosynthesis. Proteins placed by automatic annotation (unreviewed entries).

Sub-pathway: N(2)-acetyl-L-ornithine from L-glutamate
Step 1 of 4: amino-acid N-acetyltransferase (EC 2.3.1.1). Genes: STAS_06955 (A0A5A7PDE4)
  L-glutamate + acetyl-CoA = N-acetyl-L-glutamate + CoA + H(+) [RHEA:24292]
Step 1 of 4: amino-acid N-acetyltransferase (EC 2.3.1.1); glutamate N-acetyltransferase (EC 2.3.1.35). Genes: STAS_31946 (A0A5A7RAP5)
  L-glutamate + acetyl-CoA = N-acetyl-L-glutamate + CoA + H(+) [RHEA:24292]
  N(2)-acetyl-L-ornithine + L-glutamate = N-acetyl-L-glutamate + L-ornithine [RHEA:15349]
Step 3 of 4: N-acetyl-gamma-glutamyl-phosphate reductase (EC 1.2.1.38). Genes: STAS_18997 (A0A5A7QB80)
  N-acetyl-L-glutamate 5-semialdehyde + phosphate + NADP(+) = N-acetyl-L-glutamyl 5-phosphate + NADPH + H(+) [RHEA:21588]

Not placed at a step:
Member. Genes: STAS_21252 (A0A5A7QKD0)
  ATP + H2O = ADP + phosphate + H(+) [RHEA:13065]
Member: alanine--glyoxylate transaminase (EC 2.6.1.44). Genes: STAS_03123 (A0A5A7P3L9)
  glyoxylate + L-alanine = glycine + pyruvate [RHEA:24248]
Other members. Genes: STAS_10917 (A0A5A7PPE5), STAS_19612 (A0A5A7QCN5)
